Protein biosynthesis > aminoacyl-tRNA synthetase activities > serine-tRNA ligase
Solanum lycopersicum, MapMan bin assignment (MapMan store resource 539)

Identifier: 17.2.18
Parent bin: Protein biosynthesis > aminoacyl-tRNA synthetase activities

Genes assigned to this bin (2):
- Solyc04g074630
- LOC101263161 (serine--tRNA ligase)
